Oxalate degradation in Umezawaea tangerina

Class: Metabolic intermediate degradation. Proteins placed by automatic annotation (unreviewed entries).

Sub-pathway: CO(2) and formate from oxalate
Step 1 of 2: formyl-CoA transferase (EC 2.8.3.16). Genes: frc (CLV43_10427, A0A2T0T944)
  formyl-CoA + oxalate = oxalyl-CoA + formate [RHEA:16545]
